Glycerol degradation via glycerol kinase pathway in Pseudobacillus wudalianchiensis

Class: Polyol metabolism. Proteins placed by automatic annotation (unreviewed entries).

Sub-pathway: sn-glycerol 3-phosphate from glycerol
Step 1 of 1: glycerol kinase (EC 2.7.1.30). Genes: glpK (A8F95_12255, A0A1B9AIV2)
  glycerol + ATP = sn-glycerol 3-phosphate + ADP + H(+) [RHEA:21644]

Sub-pathway: glycerone phosphate from sn-glycerol 3-phosphate (anaerobic route)
Step 1 of 1: glycerol-3-phosphate dehydrogenase (EC 1.1.5.3). Genes: A8F95_12250 (A0A1B9AIU6)
  a quinone + sn-glycerol 3-phosphate = dihydroxyacetone phosphate + a quinol [RHEA:18977]
